Pathway: Histidine metabolism - Methanoregula boonei
KEGG pathway mbn00340
Organism: Methanoregula boonei (Prokaryotes > Archaea > Methanobacteriota > Methanoregula)
The steps and any description are KEGG's general ones. This genome's genes are matched to them by orthology.
Class: Metabolism > Amino acid metabolism

Histidine biosynthesis, PRPP => histidine (module M00026, complete in this genome):
Step 1: 5-Phospho-alpha-D-ribose 1-diphosphate <=> 1-(5-Phospho-D-ribosyl)-ATP. 1-(5-Phospho-D-ribosyl)-ATP + Diphosphate <=> ATP + 5-Phospho-alpha-D-ribose 1-diphosphate (R01071, EC 2.4.2.17). Catalysed by ATP phosphoribosyltransferase: Mboo_0134, Mboo_1065.
Step 2: 1-(5-Phospho-D-ribosyl)-ATP => Phosphoribosyl-AMP. 1-(5-Phospho-D-ribosyl)-ATP + H2O <=> Phosphoribosyl-AMP + Diphosphate (R04035, EC 3.6.1.31). Catalysed by phosphoribosyl-ATP pyrophosphohydrolase: Mboo_2072.
Step 3: Phosphoribosyl-AMP => 5-(5-Phospho-D-ribosylaminoformimino)-1-(5-phosphoribosyl)-imidazole-4-carboxamide. Phosphoribosyl-AMP + H2O <=> 5-(5-Phospho-D-ribosylaminoformimino)-1-(5-phosphoribosyl)-imidazole-4-carboxamide (R04037, EC 3.5.4.19). Catalysed by phosphoribosyl-AMP cyclohydrolase: Mboo_1916.
Step 4: 5-(5-Phospho-D-ribosylaminoformimino)-1-(5-phosphoribosyl)-imidazole-4-carboxamide <=> N-(5'-Phospho-D-1'-ribulosylformimino)-5-amino-1-(5''-phospho-D-ribosyl)-4-imidazolecarboxamide (R04640, EC 5.3.1.16). Catalysed by phosphoribosylformimino-5-aminoimidazole carboxamide ribotide isomerase: Mboo_1718, Mboo_1066.
Step 5: N-(5'-Phospho-D-1'-ribulosylformimino)-5-amino-1-(5''-phospho-D-ribosyl)-4-imidazolecarboxamide => D-erythro-1-(Imidazol-4-yl)glycerol 3-phosphate. N-(5'-Phospho-D-1'-ribulosylformimino)-5-amino-1-(5''-phospho-D-ribosyl)-4-imidazolecarboxamide + L-Glutamine <=> D-erythro-1-(Imidazol-4-yl)glycerol 3-phosphate + 1-(5'-Phosphoribosyl)-5-amino-4-imidazolecarboxamide + L-Glutamate (R04558, EC 4.3.2.10). Catalysed by imidazole glycerol-phosphate synthase subunit HisF: Mboo_0659; imidazole glycerol-phosphate synthase subunit HisH: Mboo_1264.
Step 6: D-erythro-1-(Imidazol-4-yl)glycerol 3-phosphate => 3-(Imidazol-4-yl)-2-oxopropyl phosphate. D-erythro-1-(Imidazol-4-yl)glycerol 3-phosphate <=> 3-(Imidazol-4-yl)-2-oxopropyl phosphate + H2O (R03457, EC 4.2.1.19). Catalysed by imidazoleglycerol-phosphate dehydratase / histidinol-phosphatase: Mboo_1067.
Step 7: 3-(Imidazol-4-yl)-2-oxopropyl phosphate <=> L-Histidinol phosphate. L-Histidinol phosphate + 2-Oxoglutarate <=> 3-(Imidazol-4-yl)-2-oxopropyl phosphate + L-Glutamate (R03243, EC 2.6.1.9). Catalysed by histidinol-phosphate aminotransferase: Mboo_2137.
Step 8: L-Histidinol phosphate => L-Histidinol. L-Histidinol phosphate + H2O <=> L-Histidinol + Orthophosphate (R03013, EC 3.1.3.15). Catalysed by imidazoleglycerol-phosphate dehydratase / histidinol-phosphatase: Mboo_1067.
Step 9: L-Histidinol => L-Histidinal. L-Histidinol + NAD+ <=> L-Histidinal + NADH + H+ (R03012, EC 1.1.1.23). Catalysed by histidinol dehydrogenase: Mboo_2149.
Step 10: L-Histidinal => L-Histidine. L-Histidinal + H2O + NAD+ <=> L-Histidine + NADH + H+ (R01163, EC 1.1.1.23). Catalysed by histidinol dehydrogenase: Mboo_2149.

Modules complete in this genome:
  Histidine biosynthesis, PRPP => histidine (M00026)
